EMBL GEMs Thermanaerovibrio acidaminovorans DSM 6589: Valine, leucine, and isoleucine metabolism
Organism: Thermanaerovibrio acidaminovorans DSM 6589
15 reactions and 12 genes.
The model file names no subsystems; reactions are grouped by the subsystem or pathway that their identifiers have in BiGG, VMH, KEGG or MetaCyc, so a group may be only a fragment of its pathway.

- H+ + 2 Pyruvate => (S)-2-Acetolactate + CO2 in the cytosol. Acetolactate synthase (EC 2.2.1.6), encoded by YP_003318110.1 and YP_003318116.1.
- (R)-2,3-Dihydroxy-3-methylbutanoate + Nicotinamide adenine dinucleotide phosphate <=> (S)-2-Acetolactate + H+ + Nicotinamide adenine dinucleotide phosphate - reduced in the cytosol. Ketol-acid reductoisomerase (2,3-dihydroxy-3-methylbutanoate) (EC 1.1.1.86), encoded by YP_003318111.1.
- (R)-2,3-Dihydroxy-3-methylbutanoate => 3-Methyl-2-oxobutanoate + H2O in the cytosol. Dihydroxy-acid dehydratase (2,3-dihydroxy-3-methylbutanoate) (EC 4.2.1.9), encoded by YP_003318117.1.
- 3-Methyl-2-oxobutanoate + Acetyl-CoA + H2O => 3-Carboxy-3-hydroxy-4-methylpentanoate + Coenzyme A + H+ in the cytosol. 2-isopropylmalate synthase (EC 2.3.3.13), encoded by YP_003318112.1.
- 2-Isopropylmaleate + H2O <=> 3-Carboxy-3-hydroxy-4-methylpentanoate in the cytosol. 2-isopropylmalate hydratase (EC 4.2.1.33), encoded by (YP_003317877.1 and YP_003318114.1) or (YP_003317880.1 and YP_003318114.1) or (YP_003318113.1 and YP_003318114.1).
- 2-Oxoglutarate + L-Valine <=> 3-Methyl-2-oxobutanoate + L-Glutamate in the cytosol. Valine transaminase (EC 2.6.1.6), encoded by YP_003318118.1.
- 2-Oxoglutarate + L-Isoleucine <=> (S)-3-Methyl-2-oxopentanoate + L-Glutamate in the cytosol. Isoleucine transaminase (EC 2.6.1.42), encoded by YP_003318118.1.
- 2-Oxoglutarate + L-Leucine <=> 4-Methyl-2-oxopentanoate + L-Glutamate in the cytosol. Leucine transaminase (EC 2.6.1.67), encoded by YP_003318118.1.
- 3-Carboxy-2-hydroxy-4-methylpentanoate + Nicotinamide adenine dinucleotide => 3-Carboxy-4-methyl-2-oxopentanoate + H+ + Nicotinamide adenine dinucleotide - reduced in the cytosol. 3-isopropylmalate dehydrogenase (EC 1.1.1.85), encoded by YP_003318115.1.
- 3-Carboxy-4-methyl-2-oxopentanoate + H+ => 4-Methyl-2-oxopentanoate + CO2 in the cytosol. 2-Oxo-4-methyl-3-carboxypentanoate decarboxylation (EC 1.1.1.85), spontaneous (no gene).
- 3-Carboxy-2-hydroxy-4-methylpentanoate <=> 2-Isopropylmaleate + H2O in the cytosol. 3-isopropylmalate dehydratase (EC 4.2.1.33), encoded by (YP_003317877.1 and YP_003318114.1) or (YP_003317880.1 and YP_003318114.1) or (YP_003318113.1 and YP_003318114.1).
- L-Threonine => 2-Oxobutanoate + Ammonium in the cytosol. L-threonine deaminase (EC 4.3.1.19), encoded by YP_003318216.1.
- 2-Oxobutanoate + H+ + Pyruvate => (S)-2-Aceto-2-hydroxybutanoate + CO2 in the cytosol. 2-aceto-2-hydroxybutanoate synthase (EC 2.2.1.6), encoded by YP_003318110.1 and YP_003318116.1.
- (S)-2-Aceto-2-hydroxybutanoate + H+ + Nicotinamide adenine dinucleotide phosphate - reduced <=> (R)-2,3-Dihydroxy-3-methylpentanoate + Nicotinamide adenine dinucleotide phosphate in the cytosol. Ketol-acid reductoisomerase (2-Acetolactate) (EC 1.1.1.86), encoded by YP_003318111.1.
- (R)-2,3-Dihydroxy-3-methylpentanoate => (S)-3-Methyl-2-oxopentanoate + H2O in the cytosol. Dihydroxy-acid dehydratase (2,3-dihydroxy-3-methylpentanoate) (EC 4.2.1.9), encoded by YP_003318117.1.